Organism: Chlorocebus sabaeus
Source: Rat Genome Database Pathway Ontology annotations
Evidence codes: ISO sequence orthology

Genes annotated directly (2):
- ADRB1 (adrenoceptor beta 1): ISO from SMPDB; ISO PMID:19127141
- ADRB2 (adrenoceptor beta 2): ISO PMID:18426615

Genes annotated directly: ISO from SMPDB (58):
ABCC8, ABCC9, AGTR1, ATP1A1, ATP1A2, ATP1A3, ATP1A4, ATP1B1, ATP1B2, ATP1B3, ATP1B4, ATP2A2, CACNA1C, CACNA1G, CACNA1H, CACNA2D2, CACNB1, CALM1, CHRM2, DLG1, FXYD2, HCN4, ITPR1, KCNA5, KCND3,
KCNE1, KCNE2, KCNH2, KCNIP2, KCNJ11, KCNJ2, KCNJ3, KCNJ4, KCNJ5, KCNJ8, KCNK1, KCNQ1, MYLK, PLCB1, PLN, PRKACA, PRKAR1A, RYR2, SCN5A, SLC8A1, SNTA1, SNTB1, SNTB2, TNNC1, TNNC2,
TNNI1, TNNI2, TNNI3, TNNT1, TNNT2, TNNT3, TPM1, TPM2

Pathway: adrenergic beta receptor agonist and beta-blocker pharmacodynamics pathway
The pathway of beta adrenergic drug-target interactions and of the biochemical or physiological responses to drug. The beta-agonists are used to stimulate while the beta-blockers are used to inhibit the action of adrenergic beta receptors, as necessary. Adrenergic beta receptors are G-protein coupled receptors that in response to epinephrine or norepinephrine elicit various sympathetic responses important for proper cardiac function and in the case of beta2 receptor, smooth muscle relaxation and bronchodilation. Genetic variations can cause differences in the response of the organism to the drug.
Identifier: PW:0000801
Parent terms: is a adrenergic beta receptor drug pathway - beta-agonist and beta-blocker
